Pseudomonas syringae pv. actinidiae JZY2

Carbohydrate-active enzymes of this genome, by CAZy family (locus or protein name [GenBank protein]).
Taxonomy ID: 103796
Lineage: cellular organisms; Bacteria; Pseudomonadati; Pseudomonadota; Gammaproteobacteria; Pseudomonadales; Pseudomonadaceae; Pseudomonas; Pseudomonas syringae group; Pseudomonas syringae group genomosp. 1; Pseudomonas syringae; Pseudomonas syringae group pathovars incertae sedis
Glycoside Hydrolases (GH) in 53 proteins; GlycosylTransferases (GT) in 49 proteins; Polysaccharide Lyases (PL) in 6 proteins; Carbohydrate Esterases (CE) in 2 proteins; Auxiliary Activitys (AA) in 1 proteins; Carbohydrate-Binding Modules (CBM) in 9 proteins

GH3
  RTZ60_002669 [WZI45213.1]
  RTZ60_002923 [WZI45467.1]
  RTZ60_003628 [WZI46172.1]
  RTZ60_002794 [WZI45338.1]
  RTZ60_003059 [WZI45603.1]
GH5
  RTZ60_005225 (fragment) [WZI47769.1]
  RTZ60_005224 (fragment) [WZI47768.1]
GH8
  RTZ60_003957 [WZI46501.1]
GH13
  RTZ60_002217 [WZI44761.1]
  RTZ60_002421 [WZI44965.1]
  RTZ60_001535 [WZI44079.1]
  RTZ60_002216 [WZI44760.1]
GH15
  RTZ60_001544 [WZI44088.1]
  RTZ60_001704 [WZI44248.1]
GH17
  RTZ60_004254 (fragment) [WZI46798.1]
GH18+CBM12
  RTZ60_005272 [WZI47816.1]
GH19
  RTZ60_005206 [WZI47750.1]
GH23
  RTZ60_003184 [WZI45728.1]
  RTZ60_004410 [WZI46954.1]
  RTZ60_001987 [WZI44531.1]
  RTZ60_004326 [WZI46870.1]
  RTZ60_002520 [WZI45064.1]
GH23+CBM50+CBM50+CBM50
  RTZ60_002690 [WZI45234.1]
GH24
  RTZ60_005409 [WZI47953.1]
GH28
  RTZ60_000948 [WZI43492.1]
GH32
  RTZ60_004107 [WZI46651.1]
GH33
  RTZ60_001222 [WZI43766.1]
GH39
  RTZ60_005705 [WZI48249.1]
  RTZ60_003195 [WZI45739.1]
GH68
  RTZ60_002588 (fragment) [WZI45132.1]
  RTZ60_002587 (fragment) [WZI45131.1]
  RTZ60_005897 [WZI48359.1]
  RTZ60_005752 [WZI48296.1]
GH73
  RTZ60_001272 [WZI43816.1]
GH77
  RTZ60_001536 [WZI44080.1]
GH102
  RTZ60_003961 [WZI46505.1]
GH103
  RTZ60_004770 [WZI47314.1]
  RTZ60_004764 [WZI47308.1]
GH128
  RTZ60_002920 [WZI45464.1]
GH186
  RTZ60_001447 [WZI43991.1]
  RTZ60_000461 [WZI43005.1]
  RTZ60_005703 [WZI48247.1]
GHnc
  RTZ60_004078 [WZI46622.1]
  RTZ60_003033 [WZI45577.1]
  RTZ60_000836 [WZI43380.1]
  RTZ60_003032 [WZI45576.1]
  RTZ60_004118 [WZI46662.1]
  RTZ60_000931 [WZI43475.1]
  RTZ60_003248 [WZI45792.1]
  RTZ60_004769 [WZI47313.1]
GT2
  RTZ60_002336 [WZI44880.1]
  RTZ60_001276 [WZI43820.1]
  RTZ60_003137 [WZI45681.1]
  RTZ60_001619 [WZI44163.1]
  RTZ60_004548 [WZI47092.1]
  RTZ60_004707 [WZI47251.1]
  RTZ60_003133 [WZI45677.1]
  RTZ60_000462 [WZI43006.1]
  RTZ60_003867 [WZI46411.1]
  RTZ60_004706 [WZI47250.1]
  RTZ60_000531 [WZI43075.1]
  RTZ60_004457 [WZI47001.1]
  RTZ60_004257 (fragment) [WZI46801.1]
  RTZ60_003959 [WZI46503.1]
GT2+GT2
  RTZ60_001242 [WZI43786.1]
  RTZ60_001275 [WZI43819.1]
GT4
  RTZ60_004699 [WZI47243.1]
  RTZ60_004615 [WZI47159.1]
  RTZ60_000644 [WZI43188.1]
  RTZ60_000637 [WZI43181.1]
  RTZ60_003139 [WZI45683.1]
  RTZ60_003140 [WZI45684.1]
  RTZ60_003138 [WZI45682.1]
  RTZ60_003876 [WZI46420.1]
  RTZ60_003197 [WZI45741.1]
  RTZ60_003194 [WZI45738.1]
  RTZ60_003196 [WZI45740.1]
GT4+GT4
  RTZ60_003870 [WZI46414.1]
GT5
  RTZ60_001538 [WZI44082.1]
GT9
  RTZ60_000636 [WZI43180.1]
  RTZ60_000635 [WZI43179.1]
GT19
  RTZ60_004230 [WZI46774.1]
GT28
  RTZ60_003739 [WZI46283.1]
GT30
  RTZ60_000657 [WZI43201.1]
GT35
  RTZ60_000458 [WZI43002.1]
GT51
  RTZ60_004794 [WZI47338.1]
  RTZ60_000492 [WZI43036.1]
  RTZ60_000236 [WZI42780.1]
  RTZ60_004005 [WZI46549.1]
GT73
  RTZ60_002224 [WZI44768.1]
GT83
  RTZ60_002339 [WZI44883.1]
GT104
  RTZ60_001098 [WZI43642.1]
GT119
  RTZ60_004771 [WZI47315.1]
  RTZ60_003740 [WZI46284.1]
GT138
  RTZ60_005002 [WZI47546.1]
GTnc
  RTZ60_002166 [WZI44710.1]
  RTZ60_001529 [WZI44073.1]
  RTZ60_004593 [WZI47137.1]
  RTZ60_000647 [WZI43191.1]
PL1
  RTZ60_003448 [WZI45992.1]
  RTZ60_003620 [WZI46164.1]
PL3
  RTZ60_004415 [WZI46959.1]
PL5
  RTZ60_004554 [WZI47098.1]
PL7
  RTZ60_002885 [WZI45429.1]
  RTZ60_000623 [WZI43167.1]
CE4
  RTZ60_002642 [WZI45186.1]
CE11
  RTZ60_003733 [WZI46277.1]
AA10
  RTZ60_002102 [WZI44646.1]
CBM48+GH13
  RTZ60_001537 [WZI44081.1]
  RTZ60_001533 [WZI44077.1]
  RTZ60_002218 [WZI44762.1]
CBM50
  RTZ60_000032 [WZI42576.1]
  RTZ60_004213 [WZI46757.1]
  RTZ60_000685 [WZI43229.1]
CBMnc+CBMnc
  RTZ60_002359 [WZI44903.1]